Pathway: Galactose metabolism - Equus asinus (ass)
KEGG pathway eai00052
Organism: Equus asinus (ass) (Eukaryotes > Animals > Mammals > Perissodactyla)
The steps and any description are KEGG's general ones. This genome's genes are matched to them by orthology.
Class: Metabolism > Carbohydrate metabolism

## Galactose degradation, Leloir pathway, galactose => alpha-D-glucose-1P (module M00632, partly present)
(1) D-Galactose <=> alpha-D-Galactose (R10619, EC 5.1.3.3). Catalysed by aldose 1-epimerase: GALM (106825883).
(2) alpha-D-Galactose => alpha-D-Galactose 1-phosphate. ATP + alpha-D-Galactose <=> ADP + alpha-D-Galactose 1-phosphate (R01092, EC 2.7.1.6). Catalysed by galactokinase: GALK1 (106830305).
(3) alpha-D-Galactose 1-phosphate + UDP-glucose <=> UDP-alpha-D-galactose + D-Glucose 1-phosphate. Reaction R00955. No gene is listed for this step.
(4) UDP-alpha-D-galactose <=> UDP-glucose. UDP-glucose <=> UDP-alpha-D-galactose (R00291, EC 5.1.3.2). Catalysed by UDP-glucose 4-epimerase: GALE (106839975).

## Further reactions
- D-Galactose <=> Galactitol. D-Galactose + NADH + H+ <=> Galactitol + NAD+ (R01093, EC 1.1.1.21). Catalysed by aldehyde reductase: AKR1B1 (106830010).
- D-Tagatose 6-phosphate <=> D-Tagatose 1,6-bisphosphate. D-Tagatose 6-phosphate + ATP <=> D-Tagatose 1,6-bisphosphate + ADP (R03236, EC 2.7.1.11). Catalysed by 6-phosphofructokinase 1: PFKL (106824451), PFKM (106836834), PFKP (106840623).
- D-Tagatose 6-phosphate <=> D-Tagatose 1,6-bisphosphate. CTP + D-Tagatose 6-phosphate <=> CDP + D-Tagatose 1,6-bisphosphate (R03237, EC 2.7.1.11). Catalysed by 6-phosphofructokinase 1: PFKL, PFKM, PFKP.
- D-Tagatose 6-phosphate <=> D-Tagatose 1,6-bisphosphate. UTP + D-Tagatose 6-phosphate <=> UDP + D-Tagatose 1,6-bisphosphate (R03238, EC 2.7.1.11). Catalysed by 6-phosphofructokinase 1: PFKL, PFKM, PFKP.
- D-Tagatose 6-phosphate <=> D-Tagatose 1,6-bisphosphate. ITP + D-Tagatose 6-phosphate <=> IDP + D-Tagatose 1,6-bisphosphate (R03239, EC 2.7.1.11). Catalysed by 6-phosphofructokinase 1: PFKL, PFKM, PFKP.
- D-Galactose <=> Galactitol. D-Galactose + NADPH + H+ <=> Galactitol + NADP+ (R01095, EC 1.1.1.21). Catalysed by aldehyde reductase: AKR1B1.
- UDP-alpha-D-galactose => Lactose. UDP-alpha-D-galactose + D-Glucose <=> UDP + Lactose (R00503, EC 2.4.1.22). Catalysed by alpha-lactalbumin: LALBA (106836902); beta-1,4-galactosyltransferase 1: B4GALT1 (106841463); beta-1,4-galactosyltransferase 2: B4GALT2 (106847911).
- Lactose => alpha-D-Glucose + D-Galactose. Lactose + H2O <=> alpha-D-Glucose + D-Galactose (R01678, EC 3.2.1.108, 3.2.1.23). Catalysed by lactase-phlorizin hydrolase: LCT (106836543); beta-galactosidase: GLB1 (106838003).
- alpha-D-Glucose <=> alpha-D-Glucose 6-phosphate. ATP + alpha-D-Glucose <=> ADP + alpha-D-Glucose 6-phosphate (R01786, EC 2.7.1.1, 2.7.1.2). Catalysed by hexokinase: HK3 (106821924), HK2 (106835132), HKDC1 (106845014), HK1 (106845016); glucokinase: GCK (106822865).
- alpha-D-Glucose 6-phosphate <=> alpha-D-Glucose. alpha-D-Glucose 6-phosphate + H2O <=> alpha-D-Glucose + Orthophosphate (R01788, EC 3.1.3.9). Catalysed by glucose-6-phosphatase: G6PC1 (106826526), G6PC3 (106836447), G6PC2 (106843713).
- alpha-D-Galactosyl-(1->3)-1D-myo-inositol <=> D-Galactose + myo-Inositol. alpha-D-Galactosyl-(1->3)-1D-myo-inositol + H2O <=> myo-Inositol + D-Galactose (R01194, EC 3.2.1.22). Catalysed by alpha-galactosidase: GLA (106823092).
- Raffinose => Sucrose. Raffinose + H2O <=> D-Galactose + Sucrose (R01103, EC 3.2.1.22). Catalysed by alpha-galactosidase: GLA.
- Sucrose => D-Glucose + D-Fructose. Sucrose + H2O <=> D-Fructose + D-Glucose (R00801, EC 3.2.1.10, 3.2.1.20, 3.2.1.48). Catalysed by sucrase-isomaltase: SI (106842405); maltase-glucoamylase: MGAM2 (106842570), MGAM (106842605); lysosomal alpha-glucosidase: GAA (106845535); neutral alpha-glucosidase C: GANC (106841337).
- Melibiose => D-Galactose + D-Glucose. Melibiose + H2O <=> D-Galactose + D-Glucose (R01101, EC 3.2.1.22). Catalysed by alpha-galactosidase: GLA.
- Stachyose => D-Galactose + Raffinose. Stachyose + H2O <=> Raffinose + D-Galactose (R03634, EC 3.2.1.22). Catalysed by alpha-galactosidase: GLA.
- D-Gal alpha 1->6D-Gal alpha 1->6D-Glucose => Melibiose + D-Galactose. D-Gal alpha 1->6D-Gal alpha 1->6D-Glucose + H2O <=> D-Galactose + Melibiose (R05549, EC 3.2.1.22). Catalysed by alpha-galactosidase: GLA.
- D-Glucose 1-phosphate <=> UDP-glucose. UTP + D-Glucose 1-phosphate <=> Diphosphate + UDP-glucose (R00289, EC 2.7.7.9). Catalysed by UTP--glucose-1-phosphate uridylyltransferase: UGP2 (106828369).
- D-Glucose 1-phosphate <=> alpha-D-Glucose 6-phosphate (R00959, EC 5.4.2.2). Catalysed by phosphoglucomutase: PGM1 (106840151); phosphoglucomutase / phosphopentomutase: PGM2 (106842676).
- 3-beta-D-Galactosyl-sn-glycerol <=> Glycerol + D-Galactose. 3-beta-D-Galactosyl-sn-glycerol + H2O <=> D-Galactose + Glycerol (R01104, EC 3.2.1.22). Catalysed by alpha-galactosidase: GLA.
- Epimelibiose <=> D-Mannose + D-Galactose. Epimelibiose + H2O <=> D-Mannose + D-Galactose (R01329, EC 3.2.1.22). Catalysed by alpha-galactosidase: GLA.
- Melibiitol <=> D-Sorbitol + D-Galactose. Melibiitol + H2O <=> D-Sorbitol + D-Galactose (R02926, EC 3.2.1.22). Catalysed by alpha-galactosidase: GLA.
